Organism: Blastopirellula marina. Proteins placed by automatic annotation (unreviewed entries).

Member: apolipoprotein N-acyltransferase (EC 2.3.1.269). Genes: lnt (C5Y96_12340, A0A2S8FG53), lnt (C5Y83_18975, A0A2S8FJH5), lnt (C5Y98_17720, A0A2S8FLD1), lnt (C5Y98_14805, A0A2S8FSR2), lnt (C5Y93_09975, A0A2S8GPF1), lnt (C5Y93_01055, A0A2S8GUC5)
  N-terminal S-1,2-diacyl-sn-glyceryl-L-cysteinyl-[lipoprotein] + a glycerophospholipid = N-acyl-S-1,2-diacyl-sn-glyceryl-L-cysteinyl-[lipoprotein] + a 2-acyl-sn-glycero-3-phospholipid + H(+) [RHEA:48228]

Pathway: lipoprotein biosynthesis (N-acyl transfer) (protein modification) in Blastopirellula marina.
